EMBL GEMs Agrococcus casei LMG 22410: Threonine and Lysine Metabolism
Organism: Agrococcus casei LMG 22410
13 reactions and 19 genes.
The model file names no subsystems; reactions are grouped by the subsystem or pathway that their identifiers have in BiGG, VMH, KEGG or MetaCyc, so a group may be only a fragment of its pathway.

- L-Aspartate + ATP ⇌ 4-Phospho-L-aspartate + ADP in the cytosol. Aspartate kinase (EC 2.7.2.4), encoded by CZ674_RS11790.
- L-Aspartate 4-semialdehyde + Nicotinamide adenine dinucleotide phosphate + Phosphate ⇌ 4-Phospho-L-aspartate + H+ + Nicotinamide adenine dinucleotide phosphate - reduced in the cytosol. Aspartate-semialdehyde dehydrogenase (EC 1.2.1.11), encoded by CZ674_RS11785.
- L-Allo-threonine + Nicotinamide adenine dinucleotide phosphate ⇌ L-2-Amino-3-oxobutanoate + H+ + Nicotinamide adenine dinucleotide phosphate - reduced in the cytosol. L-allo-threonine dehydrogenase (EC 1.1.1.381), encoded by CZ674_RS06740 or WP_086991774.1.
- L-Homoserine + Nicotinamide adenine dinucleotide phosphate ⇌ L-Aspartate 4-semialdehyde + H+ + Nicotinamide adenine dinucleotide phosphate - reduced in the cytosol. Homoserine dehydrogenase (NADPH) (EC 1.1.1.3), encoded by CZ674_RS07490.
- L-Aspartate 4-semialdehyde + Pyruvate → 2,3-Dihydrodipicolinate + H+ + 2 H2O in the cytosol. Dihydrodipicolinate synthase, encoded by CZ674_RS02210 or dapA or WP_086992253.1.
- 2,3-Dihydrodipicolinate + H+ + Nicotinamide adenine dinucleotide phosphate - reduced → Nicotinamide adenine dinucleotide phosphate + 2,3,4,5-Tetrahydrodipicolinate in the cytosol. Dihydrodipicolinate reductase (NADPH) (EC 1.3.1.26), encoded by WP_086991851.1.
- H2O + Succinyl-CoA + 2,3,4,5-Tetrahydrodipicolinate → Coenzyme A + N-Succinyl-2-L-amino-6-oxoheptanedioate in the cytosol. Tetrahydrodipicolinate succinylase (EC 2.3.1.117), encoded by dapD.
- 2-Oxoglutarate + N-Succinyl-LL-2,6-diaminoheptanedioate ⇌ L-Glutamate + N-Succinyl-2-L-amino-6-oxoheptanedioate in the cytosol. Succinyldiaminopimelate transaminase (EC 2.6.1.17), encoded by dapC or CZ674_RS07055.
- ATP + L-Homoserine → ADP + H+ + O-Phospho-L-homoserine in the cytosol. Homoserine kinase (EC 2.7.1.39), encoded by thrB.
- H2O + O-Phospho-L-homoserine → Phosphate + L-Threonine in the cytosol. Threonine synthase (EC 4.2.3.1), encoded by thrC.
- H2O + N-Succinyl-LL-2,6-diaminoheptanedioate → LL-2,6-Diaminoheptanedioate + Succinate in the cytosol. Succinyl-diaminopimelate desuccinylase (EC 3.5.1.18), encoded by CZ674_RS05590 or dapE or CZ674_RS10785.
- LL-2,6-Diaminoheptanedioate ⇌ Meso-2,6-Diaminoheptanedioate in the cytosol. Diaminopimelate epimerase (EC 5.1.1.7), encoded by dapF.
- Meso-2,6-Diaminoheptanedioate + H+ → CO2 + L-Lysine in the cytosol. Diaminopimelate decarboxylase (EC 4.1.1.20), encoded by WP_086991914.1.